A KEGG organism pathway
Organism: Paraglaciecola psychrophila (Prokaryotes > Bacteria > other Gammaproteobacteria > Paraglaciecola)
Projected from a reference pathway through KEGG orthologs, so not all of it need apply to this organism.

Reaction sequence 1:
Step 1: D-Glucuronate <=> D-Fructuronate (R01482, EC 5.3.1.12). Catalysed by glucuronate isomerase: C427_2362.
Step 2: D-Fructuronate <=> D-Mannonate. D-Mannonate + NAD+ <=> D-Fructuronate + NADH + H+ (R02454, EC 1.1.1.57). Catalysed by fructuronate reductase: C427_2360.
Step 3: D-Mannonate <=> 2-Dehydro-3-deoxy-D-gluconate. D-Mannonate <=> 2-Dehydro-3-deoxy-D-gluconate + H2O (R05606, EC 4.2.1.8). Catalysed by mannonate dehydratase: C427_2363.
Step 4: 2-Dehydro-3-deoxy-D-gluconate <=> 2-Dehydro-3-deoxy-6-phospho-D-gluconate. ATP + 2-Dehydro-3-deoxy-D-gluconate <=> ADP + 2-Dehydro-3-deoxy-6-phospho-D-gluconate (R01541, EC 2.7.1.45). Catalysed by 2-dehydro-3-deoxygluconokinase: C427_2361.
Step 5: 2-Dehydro-3-deoxy-6-phospho-D-gluconate <=> Pyruvate + D-Glyceraldehyde 3-phosphate. 2-Dehydro-3-deoxy-6-phospho-D-gluconate <=> D-Glyceraldehyde 3-phosphate + Pyruvate (R05605, EC 4.1.2.14). Catalysed by 2-dehydro-3-deoxyphosphogluconate aldolase / (4S)-4-hydroxy-2-oxoglutarate aldolase: C427_4550.

Further reactions:
UDP-glucose <=> UDP-glucuronate. UDP-glucose + H2O + 2 NAD+ <=> UDP-glucuronate + 2 NADH + 2 H+ (R00286, EC 1.1.1.22). Catalysed by UDPglucose 6-dehydrogenase: C427_1043, C427_1654.
D-Xylulose <=> D-Xylulose 5-phosphate. ATP + D-Xylulose <=> ADP + D-Xylulose 5-phosphate (R01639, EC 2.7.1.17). Catalysed by xylulokinase: C427_2369, C427_4906.
D-Glucose 1-phosphate => UDP-glucose. UTP + D-Glucose 1-phosphate <=> Diphosphate + UDP-glucose (R00289, EC 2.7.7.9). Catalysed by UTP--glucose-1-phosphate uridylyltransferase: C427_1655.
D-Galacturonate <=> D-Tagaturonate (R01983, EC 5.3.1.12). Catalysed by glucuronate isomerase: C427_2362.
D-Xylose <=> D-Xylulose (R01432, EC 5.3.1.5). Catalysed by xylose isomerase: C427_2368, C427_4907.
D-Ribulose 5-phosphate <=> D-Xylulose 5-phosphate (R01529, EC 5.1.3.1). Catalysed by ribulose-phosphate 3-epimerase: C427_5046.

The pathway described above: Pentose and glucuronate interconversions - Paraglaciecola psychrophila
KEGG pathway gps00040
Class: Metabolism > Carbohydrate metabolism

Modules complete in this genome:
Glucuronate degradation, glucuronate => pyruvate + glyceraldehyde-3P (M00061)
